Fatty Acid Degradation in Chimaeribacter coloradensis
Subsystem of 2060068.4 (emmamglass/ProbioticsAndWomensHealth), a genome-scale metabolic model of Chimaeribacter coloradensis. It holds 10 reactions and 22 genes.
The model file names no subsystems; reactions are grouped by the subsystem or pathway that their identifiers have in BiGG, VMH, KEGG or MetaCyc, so a group may be only a fragment of its pathway.
Gene identifiers with a prefix, such as ddl:Desdi_2924, appear to be sequence matches in KEGG and can belong to other species.

reaction | equation | compartment | EC | gene rule | PMID
rxn05871_c: primary_alcohol:NAD+ oxidoreductase | 1-Alcohol + NAD <=> RCHO + NADH + H+ | cytosol | 1.1.1.1, 1.1.1.71 | ddl:Desdi_2924 or eame:GXP68_17975 or smac:SMDB11_0823 or trb:HB776_05105 or xom:XOO1325 or lbq:CKQ53_14550 or sply:Q5A_014100 or tmo:TMO_b0416 or sli:Slin_4200 or reh:H16_B1699 or efq:DR75_2149 or rei:IE4771_CH02086 | -
rxn15053_c: Aldehyde:NAD+ oxidoreductase | H2O + NAD + RCHO <=> Fatty acid + NADH + 2 H+ | cytosol | 1.2.1.3, 1.2.1.5 | gqu:AWC35_03900 or sld:T261_0279 or epe:CI789_18740 | -
rxn31412_c: Butanoyl-CoA:oxygen 2-oxidoreductase | Butyryl-CoA + FAD <=> Crotonyl-CoA + FADH2 | cytosol | 1.3.3.6, 1.3.8.1, 1.3.99.- | psey:GU243_03785 or rhm:B5V46_18375 or yru:BD65_2754 or boz:DBV39_08730 | -
rxn34630_c: Probable Enoyl-Coa Hydratase/Isomerase | Crotonyl-CoA + H2O <=> (S)-3-Hydroxybutyryl-CoA | cytosol | 4.2.1.-, 4.2.1.17, 4.2.1.55 | dex:HWD60_13890 or smaf:D781_3165 or smac:SMDB11_4358 | -
rxn02345_c: (S)-3-Hydroxybutanoyl-CoA 3-epimerase | (S)-3-Hydroxybutyryl-CoA <=> (R)-3-Hydroxybutanoyl-CoA | cytosol | 5.1.2.3 | smaf:D781_3165 or smac:SMDB11_4358 | -
rxn27455_c: Long-Chain-3-Hydroxyacyl-Coa Dehydrogenase | NAD + (S)-3-Hydroxybutyryl-CoA <=> Acetoacetyl-CoA + NADH + H+ | cytosol | 1.1.1.211, 1.1.1.35 | smaf:D781_3165 or smac:SMDB11_4358 | -
rxn31441_c: Lauroyl-CoA:(acceptor) 2,3-oxidoreductase | FADH2 + (2E)-Dodecenoyl-CoA => Lauroyl-CoA + FAD | cytosol | 1.3.3.6, 1.3.99.-, 1.3.99.13 | psey:GU243_03785 or yru:BD65_2754 or boz:DBV39_08730 | -
rxn31439_c: Octanoyl-CoA:oxygen 2-oxidoreductase | FADH2 + (2E)-Octenoyl-CoA => Octanoyl-CoA + FAD | cytosol | 1.3.3.6, 1.3.99.-, 1.3.99.13 | psey:GU243_03785 or yru:BD65_2754 or boz:DBV39_08730 | -
rxn31451_c: Decanoyl-CoA:(acceptor) 2,3-oxidoreductase | FADH2 + (2E)-Decenoyl-CoA => Decanoyl-CoA + FAD | cytosol | 1.3.3.6, 1.3.99.-, 1.3.99.13 | psey:GU243_03785 or yru:BD65_2754 or boz:DBV39_08730 | -
rxn03254_c: cis,cis-3,6-Dodecadienoyl-CoA delta3-cis-delta2-trans-isomerase | cis,cis-3,6-Dodecadienoyl-CoA <=> trans,cis-Lauro-2,6-dienoyl-CoA | cytosol | 5.3.3.8 | smac:SMDB11_4358 | -

Genes: ddl:Desdi_2924, eame:GXP68_17975, smac:SMDB11_0823, trb:HB776_05105, xom:XOO1325, lbq:CKQ53_14550, sply:Q5A_014100, tmo:TMO_b0416, sli:Slin_4200, reh:H16_B1699, efq:DR75_2149, rei:IE4771_CH02086, dex:HWD60_13890, smaf:D781_3165, smac:SMDB11_4358, psey:GU243_03785, rhm:B5V46_18375, yru:BD65_2754, boz:DBV39_08730, gqu:AWC35_03900, sld:T261_0279, epe:CI789_18740